Organism: Miscanthus sinensis
Source: MapMan bin assignment (PLAZA 5.0)

Genes assigned to this bin (238):
Misin16G204000 Misin06G109600 Misin03G112900 Misin13G197700 Misin07G307900 Misin17G165600 Misin06G248000 Misin18G230900 MisinT517200 Misin08G068600 Misin03G345300 MisinT444900 Misin05G052500 Misin13G020200 Misin18G200500 MisinT177600 Misin07G369100 Misin02G101700 Misin07G493300 Misin19G109900 Misin14G059900 Misin13G106200 Misin10G131600 Misin05G164200 Misin05G052600
Misin08G117800 Misin01G377000 Misin19G209800 Misin07G424100 MisinT436400 Misin07G453000 Misin02G363900 Misin08G206700 Misin02G311900 Misin03G118500 Misin07G301500 Misin07G011700 Misin08G219000 Misin19G272500 Misin14G129500 Misin02G483900 Misin05G347200 Misin07G301600 Misin05G252700 Misin15G146500 Misin07G068800 MisinT322200 Misin15G063900 Misin07G408900 MisinT210600
Misin06G318900 Misin07G294000 Misin13G114900 Misin07G411700 Misin18G184500 Misin01G101000 Misin05G012600 MisinT489600 Misin15G121100 Misin16G107900 Misin17G106700 Misin11G155000 Misin14G111300 Misin11G155200 Misin10G008000 MisinT208000 Misin02G053000 Misin06G334500 Misin01G373800 Misin05G132600 Misin01G486300 Misin02G327600 Misin03G234000 Misin04G321300 Misin12G160800
Misin05G337100 Misin11G109100 Misin06G109700 Misin03G172700 Misin19G177900 MisinT457900 Misin01G201400 Misin06G001500 Misin04G191000 Misin16G235900 Misin17G222100 Misin06G242800 Misin12G149500 Misin08G247700 MisinT559300 Misin07G121800 Misin04G370000 Misin04G291200 Misin01G338900 Misin03G161600 Misin16G092300 Misin04G128500 Misin15G013700 Misin04G366300 Misin13G155400
Misin09G051300 Misin09G175300 Misin07G303200 Misin16G003000 Misin06G298100 Misin01G160100 Misin08G177700 Misin11G200900 Misin16G148300 Misin05G127000 Misin07G424400 Misin16G048700 Misin07G304000 MisinT262700 Misin08G326100 Misin01G468500 Misin06G157700 Misin18G114300 Misin07G518000 MisinT007400 Misin12G218500 Misin07G081600 Misin11G144100 Misin12G143800 Misin07G248900
Misin10G184800 Misin04G258600 Misin05G139800 Misin01G340500 Misin05G156000 Misin02G371500 Misin17G018000 MisinT367900 Misin08G303500 Misin15G014100 Misin16G003200 Misin03G365800 MisinT232900 Misin14G152200 Misin06G027800 Misin04G396400 MisinT437800 Misin06G068600 Misin03G161500 Misin01G072200 Misin05G136000 Misin07G202100 Misin11G097400 MisinT515400 Misin17G018200
Misin17G036500 Misin15G205000 Misin14G024500 Misin12G219800 Misin04G262100 Misin13G123900 Misin07G475100 Misin06G246300 Misin06G341700 Misin02G168900 Misin01G139700 Misin11G167200 Misin07G150700 Misin17G057800 Misin02G403200 Misin12G114100 Misin14G100200 Misin14G024300 Misin16G219300 Misin04G366900 Misin05G307000 Misin17G148600 MisinT287100 MisinT286800 Misin15G064000
Misin02G135500 Misin14G128900 Misin01G377300 Misin03G237200 Misin01G324300 Misin17G232600 Misin06G109400 Misin13G114800 Misin02G331100 Misin06G122900 Misin07G174800 Misin04G194200 Misin02G088100 Misin01G048700 Misin11G137100 MisinT375900 Misin08G202600 Misin04G401000 Misin06G211600 Misin06G116400 Misin10G104900 Misin06G125300 Misin05G111000 Misin03G166100 Misin01G377500
Misin07G238300 Misin02G198900 Misin13G113200 Misin12G185000 Misin10G048700 Misin14G059800 Misin12G106900 Misin15G123700 Misin08G117600 Misin05G036400 Misin05G259500 Misin13G072200 Misin05G342800 Misin03G342000 Misin17G095200 Misin18G002600 Misin13G176800 Misin02G160500 Misin05G243600 Misin05G212400 Misin01G385000 Misin09G110800 Misin08G219200 Misin07G382400 Misin06G234000
MisinT100600 Misin05G242500 Misin01G377100 Misin08G008500 Misin12G032500 Misin08G283700 Misin07G248300 Misin17G036600 Misin06G147800 Misin15G079900 Misin12G160600 Misin02G378400 Misin13G112300

MapMan bin: RNA biosynthesis > transcriptional regulation > MYB  transcription factor superfamily > transcription factor (MYB)
Identifier: 15.5.2.1
Parent bin: RNA biosynthesis > transcriptional regulation > MYB  transcription factor superfamily
